A KEGG organism pathway
Organism: Arthrobacter sulfonylureivorans (Prokaryotes > Bacteria > Actinomycetota > Arthrobacter)
Genes are placed on KEGG's reference pathway by orthology. The organism may not use every step.

## Reactions
Anthraniloyl-CoA => 2-Methylquinolin-4-ol. Anthraniloyl-CoA + 2 Malonyl-CoA <=> 2-Methylquinolin-4-ol + 3 CO2 + 3 CoA (R12049, EC 2.3.1.-). Catalysed by acyl carrier protein: MNQ99_08810, MNQ99_09525.
O-Phospho-L-serine => N-[(2S)-2-Amino-2-carboxyethyl]-L-glutamate. O-Phospho-L-serine + L-Glutamate <=> N-[(2S)-2-Amino-2-carboxyethyl]-L-glutamate + Orthophosphate (R11705, EC 2.5.1.140). Catalysed by N-(2-amino-2-carboxyethyl)-L-glutamate synthase: sbnA (MNQ99_11155).

Name of this pathway: Biosynthesis of various antibiotics - Arthrobacter sulfonylureivorans
KEGG pathway asuf00998
Class: Metabolism > Biosynthesis of other secondary metabolites
